Terpenoid backbone biosynthesis - Esox lucius (northern pike)
KEGG pathway els00900
Organism: Esox lucius (northern pike) (Eukaryotes > Animals > Fishes > other Teleostei)
Projected from a reference pathway through KEGG orthologs, so not all of it need apply to this organism.
Class: Metabolism > Metabolism of terpenoids and polyketides

Terpenoids, also known as isoprenoids, are a large class of natural products consisting of isoprene (C5) units. There are two biosynthetic pathways, the mevalonate pathway and the non-mevalonate pathway or the MEP/DOXP pathway, for the terpenoid building blocks: isopentenyl diphosphate (IPP) and dimethylallyl diphosphate (DMAPP). The action of prenyltransferases then generates higher-order building blocks: geranyl diphosphate (GPP), farsenyl diphosphate (FPP), and geranylgeranyl diphosphate (GGPP), which are the precursors of monoterpenoids (C10), sesquiterpenoids (C15), and diterpenoids (C20), respectively. Condensation of these building blocks gives rise to the precursors of sterols (C30) and carotenoids (C40). The MEP/DOXP pathway is absent in higher animals and fungi, but in green plants the MEP/DOXP and mevalonate pathways co-exist in separate cellular compartments. The MEP/DOXP pathway, operating in the plastids, is responsible for the formation of essential oil monoterpenes and linalyl acetate, some sesquiterpenes, diterpenes, and carotenoids and phytol. The mevalonate pathway, operating in the cytosol, gives rise to triterpenes, sterols, and most sesquiterpenes.

[C5 isoprenoid biosynthesis, mevalonate pathway (module M00095, complete in this genome)]
1) Acetyl-CoA <=> Acetoacetyl-CoA. 2 Acetyl-CoA <=> CoA + Acetoacetyl-CoA (R00238, EC 2.3.1.9). Catalysed by acetyl-CoA C-acetyltransferase: acat2 (105017487), acat1 (105030492).
2) Acetoacetyl-CoA + Acetyl-CoA => (S)-3-Hydroxy-3-methylglutaryl-CoA. (S)-3-Hydroxy-3-methylglutaryl-CoA + CoA <=> Acetyl-CoA + H2O + Acetoacetyl-CoA (R01978, EC 2.3.3.10). Catalysed by hydroxymethylglutaryl-CoA synthase: hmgcs1 (105021720).
3) (S)-3-Hydroxy-3-methylglutaryl-CoA => (R)-Mevalonate. (R)-Mevalonate + CoA + 2 NADP+ <=> (S)-3-Hydroxy-3-methylglutaryl-CoA + 2 NADPH + 2 H+ (R02082, EC 1.1.1.34). Catalysed by hydroxymethylglutaryl-CoA reductase (NADPH): hmgcr (105009321), 105015131.
4) (R)-Mevalonate => (R)-5-Phosphomevalonate. ATP + (R)-Mevalonate <=> ADP + (R)-5-Phosphomevalonate (R02245, EC 2.7.1.36). Catalysed by mevalonate kinase: mvk (105014440).
5) (R)-5-Phosphomevalonate => (R)-5-Diphosphomevalonate. ATP + (R)-5-Phosphomevalonate <=> ADP + (R)-5-Diphosphomevalonate (R03245, EC 2.7.4.2). Catalysed by phosphomevalonate kinase: pmvk (105019172).
6) (R)-5-Diphosphomevalonate => Isopentenyl diphosphate. ATP + (R)-5-Diphosphomevalonate <=> ADP + Orthophosphate + Isopentenyl diphosphate + CO2 (R01121, EC 4.1.1.33). Catalysed by diphosphomevalonate decarboxylase: mvda (105015965).
7) Isopentenyl diphosphate <=> Dimethylallyl diphosphate (R01123, EC 5.3.3.2). Catalysed by isopentenyl-diphosphate Delta-isomerase: idi1 (105019445).

[C10-C20 isoprenoid biosynthesis, non-plant eukaryotes (module M00367, complete in this genome)]
1) Dimethylallyl diphosphate + Isopentenyl diphosphate => Geranyl diphosphate. Dimethylallyl diphosphate + Isopentenyl diphosphate <=> Diphosphate + Geranyl diphosphate (R01658, EC 2.5.1.1). Catalysed by farnesyl diphosphate synthase: fdps (105024442); geranylgeranyl diphosphate synthase, type III: ggps1 (105006090).
2) Geranyl diphosphate + Isopentenyl diphosphate => trans,trans-Farnesyl diphosphate. Geranyl diphosphate + Isopentenyl diphosphate <=> Diphosphate + trans,trans-Farnesyl diphosphate (R02003, EC 2.5.1.10). Catalysed by farnesyl diphosphate synthase: fdps; geranylgeranyl diphosphate synthase, type III: ggps1.
3) trans,trans-Farnesyl diphosphate + Isopentenyl diphosphate => Geranylgeranyl diphosphate. trans,trans-Farnesyl diphosphate + Isopentenyl diphosphate <=> Diphosphate + Geranylgeranyl diphosphate (R02061, EC 2.5.1.29). Catalysed by geranylgeranyl diphosphate synthase, type III: ggps1.

[Further reactions]
  trans,trans-Farnesyl diphosphate => ditrans,polycis-Polyprenyl diphosphate. trans,trans-Farnesyl diphosphate + n Isopentenyl diphosphate <=> ditrans,polycis-Polyprenyl diphosphate + n Diphosphate (R05556, EC 2.5.1.87). Catalysed by ditrans,polycis-polyprenyl diphosphate synthase: dhdds (105028368); dehydrodolichyl diphosphate syntase complex subunit NUS1: nus1 (105017956).
  trans,trans-Farnesyl diphosphate => all-trans-Decaprenyl diphosphate. trans,trans-Farnesyl diphosphate + 7 Isopentenyl diphosphate <=> all-trans-Decaprenyl diphosphate + 7 Diphosphate (R09249, EC 2.5.1.91). Catalysed by decaprenyl-diphosphate synthase subunit 1: pdss1 (105030061); decaprenyl-diphosphate synthase subunit 2: pdss2 (105029949).
  trans,trans-Farnesyl diphosphate => S-Farnesyl protein. trans,trans-Farnesyl diphosphate + Protein-cysteine <=> S-Farnesyl protein + Diphosphate (R09844, EC 2.5.1.58). Catalysed by protein farnesyltransferase subunit beta: fntb (105024336); protein farnesyltransferase/geranylgeranyltransferase type-1 subunit alpha: fnta (105006791).
  S-Farnesyl protein => Protein C-terminal S-farnesyl-L-cysteine. S-Farnesyl protein + H2O <=> Protein C-terminal S-farnesyl-L-cysteine + Peptide (R09845, EC 3.4.24.84). Catalysed by STE24 endopeptidase: zmpste24 (105016058); intramembrane prenyl-peptidase: rce1a (105022128).
  Protein C-terminal S-farnesyl-L-cysteine => Protein C-terminal S-farnesyl-L-cysteine methyl ester. S-Adenosyl-L-methionine + Protein C-terminal S-farnesyl-L-cysteine <=> S-Adenosyl-L-homocysteine + Protein C-terminal S-farnesyl-L-cysteine methyl ester (R04496, EC 2.1.1.100). Catalysed by protein-S-isoprenylcysteine O-methyltransferase: icmt (105013890).
  Farnesylcysteine => 2-trans,6-trans-Farnesal. Farnesylcysteine + Oxygen + H2O <=> 2-trans,6-trans-Farnesal + L-Cysteine + Hydrogen peroxide (R09562, EC 1.8.3.5, 1.8.3.6). Catalysed by prenylcysteine oxidase / farnesylcysteine lyase: pcyox1 (105014988).

[Compounds on the reference map, across all species]
Pyruvate; Acetyl-CoA; D-Glyceraldehyde 3-phosphate; Isopentenyl diphosphate; Dimethylallyl diphosphate; Acetoacetyl-CoA; Geranyl diphosphate; Geranylgeranyl diphosphate; (S)-3-Hydroxy-3-methylglutaryl-CoA; (R)-Mevalonate; trans,trans-Farnesyl diphosphate; (R)-5-Phosphomevalonate; (2E,6E)-Farnesol; (R)-5-Diphosphomevalonate; all-trans-Hexaprenyl diphosphate; cis-1,4-Polyisoprene; 2-trans,6-trans-Farnesal; all-trans-Nonaprenyl diphosphate; all-trans-Octaprenyl diphosphate; all-trans-Heptaprenyl diphosphate; Protein C-terminal S-farnesyl-L-cysteine; di-trans,poly-cis-Undecaprenyl diphosphate; Protein C-terminal S-farnesyl-L-cysteine methyl ester; Phytyl diphosphate; ditrans,polycis-Polyprenyl diphosphate; Polyprenol; 2-C-Methyl-D-erythritol 4-phosphate; 4-(Cytidine 5'-diphospho)-2-C-methyl-D-erythritol; 2-Phospho-4-(cytidine 5'-diphospho)-2-C-methyl-D-erythritol; 1-Deoxy-D-xylulose 5-phosphate; 2-C-Methyl-D-erythritol 2,4-cyclodiphosphate; 1-Hydroxy-2-methyl-2-butenyl 4-diphosphate; Isoprene; 2-cis,6-trans-Farnesyl diphosphate; all-trans-Decaprenyl diphosphate; trans,octacis-Decaprenyl diphosphate; Farnesylcysteine; 2-cis,6-cis-Farnesyl diphosphate; tritrans,heptacis-Undecaprenyl diphosphate; trans,polycis-Polyprenyl diphosphate; S-Farnesyl protein; trans,trans-Farnesyl phosphate; Isopentenyl phosphate; (R)-Mevalonate 3-phosphate; (R)-Mevalonate 3,5-bisphosphate; trans-Anhydromevalonate 5-phosphate

[Modules complete in this genome]
  C10-C20 isoprenoid biosynthesis, non-plant eukaryotes (M00367)
  C5 isoprenoid biosynthesis, mevalonate pathway (M00095)

[Related pathways]
  Glycolysis / Gluconeogenesis; Steroid biosynthesis; Ubiquinone and other terpenoid-quinone biosynthesis; Cysteine and methionine metabolism; N-Glycan biosynthesis
